# Protein biosynthesis > mRNA quality control > Exon Junction complex (EJC) > peripheral components > component PININ

Organism: Daucus carota
Source: MapMan bin assignment (PLAZA 5.0)

Genes assigned to this bin (1):
- DCAR_029238

Identifier: 17.3.1.2.5
Parent bin: Protein biosynthesis > mRNA quality control > Exon Junction complex (EJC) > peripheral components
